Bartonella bacilliformis UPCH_B01
=================================

Carbohydrate-active enzymes of this genome, by CAZy family (locus or protein name [GenBank protein]).
Taxonomy ID: 774
Lineage: cellular organisms; Bacteria; Pseudomonadati; Pseudomonadota; Alphaproteobacteria; Hyphomicrobiales; Bartonellaceae; Bartonella
Glycoside Hydrolases (GH) in 8 proteins; GlycosylTransferases (GT) in 9 proteins; Carbohydrate Esterases (CE) in 1 proteins; Carbohydrate-Binding Modules (CBM) in 1 proteins

GH23
  ACMY48_01315 [XWN17672.1]
GH24
  ACMY48_01265 (fragment) [XWN17662.1]
  ACMY48_04585 [XWN17189.1]
GH103
  ACMY48_00710 [XWN17565.1]
GHnc
  ACMY48_04250 [XWN18034.1]
  ACMY48_05860 [XWN18058.1]
GT4
  ACMY48_03615 [XWN17035.1]
GT19
  ACMY48_01945 (LpxB) [XWN17783.1]
GT28
  ACMY48_03455 (MurG) [XWN17009.1]
GT30
  ACMY48_00370 (WaaA) [XWN17507.1]
GT32
  ACMY48_01710 [XWN17745.1]
GT51
  ACMY48_02880 [XWN17944.1]
  ACMY48_04990 [XWN17256.1]
GT84+GH189+GH94
  ACMY48_05915 [XWN18059.1]
GT119
  ACMY48_03460 [XWN18024.1]
CE11
  ACMY48_03420 (LpxC) [XWN18023.1]
CBM50
  ACMY48_01605 [XWN17726.1]